EMBL GEMs Prochlorococcus marinus str NATL2A: Riboflavin metabolism
Organism: Prochlorococcus marinus str NATL2A
3 reactions and 3 genes.
The model file names no subsystems; reactions are grouped by the subsystem or pathway that their identifiers have in BiGG, VMH, KEGG or MetaCyc, so a group may be only a fragment of its pathway.

1. ACP1 FMN, EC 3.1.3.2
   FMN + H2O => Phosphate + Riboflavin  (cytosol)
   Genes: WP_011294925.1

2. GTP cyclohydrolase II
   GTP + 3 H2O => Formate + 2 H+ + Diphosphate + 2 5 Diamino 6 hydroxy 4 5 phosphoribosylamino pyrimidine  (cytosol)
   Genes: WP_011293851.1

3. Diaminohydroxyphosphoribosylaminopyrimidine deaminase
   H+ + H2O + 2 5 Diamino 6 hydroxy 4 5 phosphoribosylamino pyrimidine => 5-Amino-6-(5'-phosphoribosylamino)uracil + Ammonium  (cytosol)
   Genes: WP_011294919.1

Genes: WP_011294925.1, WP_011294919.1, WP_011293851.1